Protein sumoylation in Jatropha curcas

Class: Protein modification. Proteins placed by automatic annotation (unreviewed entries).

Other members. Genes: JCGZ_26770 (A0A067L025), JCGZ_05563 (A0A067L6K2), JCGZ_15301 (A0A067LBT9)
